# Luteolibacter sp. Populi

Carbohydrate-active enzymes of this genome, by CAZy family (locus or protein name [GenBank protein]).
Taxonomy ID: 3230487
Lineage: cellular organisms; Bacteria; Pseudomonadati; PVC group; Verrucomicrobiota; Verrucomicrobiia; Verrucomicrobiales; Verrucomicrobiaceae; Luteolibacter; unclassified Luteolibacter
Glycoside Hydrolases (GH) in 75 proteins; GlycosylTransferases (GT) in 53 proteins; Polysaccharide Lyases (PL) in 7 proteins; Carbohydrate Esterases (CE) in 17 proteins; Carbohydrate-Binding Modules (CBM) in 50 proteins

GH1 (1): ABWK72_18125 (fragment) [XDA92051.1]
GH2 (2): ABWK72_05040 (fragment) [XDA94747.1]; ABWK72_19415 [XDA92302.1]
GH2+GH2 (1): ABWK72_23995 [XDA93180.1]
GH3 (1): ABWK72_05825 [XDA94895.1]
GH5 (4): ABWK72_09690 [XDA95647.1]; ABWK72_05035 [XDA94746.1]; ABWK72_00385 (fragment) [XDA93857.1]; ABWK72_07510 [XDA95227.1]
GH13 (5): ABWK72_17545 (fragment) [XDA91940.1]; ABWK72_02245 [XDA94213.1]; ABWK72_00875 [XDA93949.1]; ABWK72_18170 [XDA92060.1]; ABWK72_00205 [XDA93822.1]
GH13+CBM20 (1): ABWK72_18005 (fragment) [XDA96415.1]
GH16 (2): ABWK72_04485 [XDA94644.1]; ABWK72_15110 [XDA91471.1]
GH16+CBM13+CBM13 (1): ABWK72_23325 [XDA93054.1]
GH18 (1): ABWK72_27050 [XDA93770.1]
GH20+CBM94 (1): ABWK72_05740 [XDA94878.1]
GH29 (2): ABWK72_23490 [XDA93084.1]; ABWK72_25970 (fragment) [XDA93559.1]
GH31 (1): ABWK72_08005 [XDA95325.1]
GH33 (2): ABWK72_14870 [XDA91423.1]; ABWK72_07140 [XDA95156.1]
GH36 (1): ABWK72_05030 [XDA94745.1]
GH39 (2): ABWK72_18605 [XDA92143.1]; ABWK72_24060 [XDA93193.1]
GH43 (3): ABWK72_14940 [XDA91437.1]; ABWK72_25620 [XDA93494.1]; ABWK72_11035 [XDA95906.1]
GH43+CBM66 (1): ABWK72_17530 [XDA91937.1]
GH43+CBM91 (1): ABWK72_15120 [XDA91473.1]
GH57 (1): ABWK72_08020 [XDA95328.1]
GH75 (1): ABWK72_04815 [XDA94705.1]
GH76 (3): ABWK72_11285 [XDA95953.1]; ABWK72_14140 [XDA91285.1]; ABWK72_01910 [XDA94148.1]
GH77 (2): ABWK72_03430 [XDA94441.1]; ABWK72_18025 [XDA92031.1]
GH78 (2): ABWK72_02870 [XDA94331.1]; ABWK72_24910 [XDA93358.1]
GH97 (1): ABWK72_12050 [XDA96100.1]
GH106 (1): ABWK72_03005 [XDA94358.1]
GH109 (1): ABWK72_21485 [XDA92705.1]
GH128 (2): ABWK72_04665 [XDA94678.1]; ABWK72_08815 [XDA95480.1]
GH130 (2): ABWK72_19380 [XDA92296.1]; ABWK72_19370 [XDA92294.1]
GH140 (1): ABWK72_07540 [XDA95233.1]
GH141 (1): ABWK72_14010 [XDA91259.1]
GH148 (1): ABWK72_15535 [XDA91553.1]
GH149 (1): ABWK72_09050 [XDA95523.1]
GH154 (1): ABWK72_18920 [XDA92206.1]
GH158 (1): ABWK72_09035 [XDA95520.1]
GH171 (1): ABWK72_04180 [XDA94586.1]
GH172 (1): ABWK72_11610 [XDA96014.1]
GH177 (2): ABWK72_06210 [XDA94972.1]; ABWK72_15625 [XDA91569.1]
GH186 (2): ABWK72_00995 [XDA93973.1]; ABWK72_03825 [XDA94517.1]
GH195 (1): ABWK72_03435 [XDA94442.1]
GHnc (5): ABWK72_27025 [XDA93765.1]; ABWK72_09590 [XDA95627.1]; ABWK72_08290 [XDA95382.1]; ABWK72_15020 [XDA91453.1]; ABWK72_01840 [XDA94134.1]
GT1 (4): ABWK72_19270 (fragment) [XDA92274.1]; ABWK72_10125 [XDA95730.1]; ABWK72_19275 (fragment) [XDA92275.1]; ABWK72_02555 [XDA94272.1]
GT2 (14): ABWK72_13290 [XDA96337.1]; ABWK72_19325 [XDA92285.1]; ABWK72_03835 (MdoH) [XDA94519.1]; ABWK72_01960 [XDA94158.1]; ABWK72_13930 [XDA91243.1]; ABWK72_19290 [XDA92278.1]; ABWK72_10680 [XDA95836.1]; ABWK72_12625 [XDA96213.1]; ABWK72_05610 [XDA94854.1]; ABWK72_19285 [XDA92277.1]; ABWK72_13285 [XDA96336.1]; ABWK72_16485 [XDA91732.1]; ABWK72_10115 [XDA95728.1]; ABWK72_13390 [XDA96357.1]
GT4 (15): ABWK72_08015 [XDA95327.1]; ABWK72_21250 [XDA92660.1]; ABWK72_13305 [XDA96340.1]; ABWK72_13355 [XDA96350.1]; ABWK72_02485 [XDA94259.1]; ABWK72_02345 [XDA94231.1]; ABWK72_19300 [XDA92280.1]; ABWK72_13385 [XDA96356.1]; ABWK72_13315 [XDA96342.1]; ABWK72_17635 [XDA91957.1]; ABWK72_07685 [XDA95262.1]; ABWK72_16960 [XDA91825.1]; ABWK72_19385 [XDA92297.1]; ABWK72_16850 [XDA91805.1]; ABWK72_08495 [XDA95418.1]
GT4+GT4 (1): ABWK72_24075 [XDA93196.1]
GT5 (2): ABWK72_10230 [XDA95751.1]; ABWK72_12130 [XDA96116.1]
GT6 (1): ABWK72_05645 [XDA94860.1]
GT11 (1): ABWK72_25640 [XDA93497.1]
GT19 (1): ABWK72_09240 (LpxB) [XDA95559.1]
GT25 (1): ABWK72_02890 [XDA94335.1]
GT26 (1): ABWK72_13445 [XDA91154.1]
GT28 (2): ABWK72_23715 [XDA93128.1]; ABWK72_11905 (MurG) [XDA96072.1]
GT30 (1): ABWK72_08535 [XDA95426.1]
GT35 (1): ABWK72_17155 (GlgP) [XDA91864.1]
GT51 (4): ABWK72_00280 (PbpC) [XDA93837.1]; ABWK72_08045 [XDA95333.1]; ABWK72_00690 (fragment) [XDA93916.1]; ABWK72_18150 (PbpC) [XDA92056.1]
GT81 (1): ABWK72_02355 (fragment) [XDA94233.1]
GT119 (2): ABWK72_11930 (fragment) [XDA96077.1]; ABWK72_04880 [XDA94717.1]
GTnc (1): ABWK72_08500 [XDA95419.1]
PL1 (1): ABWK72_03020 [XDA94361.1]
PL4 (1): ABWK72_03000 [XDA94357.1]
PL6 (1): ABWK72_07655 [XDA95256.1]
PL9 (1): ABWK72_00985 [XDA93971.1]
PL10 (1): ABWK72_17515 (PelA) [XDA91935.1]
PL11 (1): ABWK72_16845 [XDA91804.1]
PL42 (1): ABWK72_01720 [XDA94114.1]
CE3 (1): ABWK72_04825 [XDA94707.1]
CE4 (2): ABWK72_08760 [XDA95470.1]; ABWK72_12655 (fragment) [XDA96219.1]
CE6 (1): ABWK72_16680 [XDA91771.1]
CE9 (2): ABWK72_26145 (NagA) [XDA93591.1]; ABWK72_12770 (NagA) [XDA96242.1]
CE11 (1): ABWK72_13890 [XDA91235.1]
CE12 (1): ABWK72_09605 [XDA95630.1]
CE14 (1): ABWK72_01490 [XDA94068.1]
CE15 (2): ABWK72_23830 [XDA93150.1]; ABWK72_08525 [XDA95424.1]
CE19 (1): ABWK72_15895 [XDA91621.1]
CE20 (3): ABWK72_02845 [XDA94327.1]; ABWK72_19465 [XDA92312.1]; ABWK72_13525 [XDA91166.1]
CE20+CE12 (1): ABWK72_03015 [XDA94360.1]
CBM13+CBM13 (1): ABWK72_16460 [XDA91727.1]
CBM13+CBMnc (1): ABWK72_23815 [XDA93147.1]
CBM16 (1): ABWK72_23435 [XDA93073.1]
CBM32 (9): ABWK72_12005 [XDA96092.1]; ABWK72_11995 [XDA96090.1]; ABWK72_19220 [XDA92264.1]; ABWK72_25040 [XDA93384.1]; ABWK72_10955 [XDA95890.1]; ABWK72_07115 [XDA95151.1]; ABWK72_25855 [XDA93540.1]; ABWK72_09415 [XDA95593.1]; ABWK72_20290 [XDA92475.1]
CBM32+CBM32 (1): ABWK72_20630 [XDA92541.1]
CBM38 (1): ABWK72_03195 [XDA94395.1]
CBM38+GH32 (3): ABWK72_10465 [XDA95794.1]; ABWK72_04695 [XDA94684.1]; ABWK72_04140 [XDA94579.1]
CBM47 (1): ABWK72_17810 [XDA91992.1]
CBM48+GH13 (2): ABWK72_10225 [XDA95750.1]; ABWK72_02790 [XDA94316.1]
CBM50 (2): ABWK72_01245 [XDA94021.1]; ABWK72_23860 [XDA93155.1]
CBM50+CBM50 (3): ABWK72_06620 [XDA95053.1]; ABWK72_11940 [XDA96079.1]; ABWK72_02920 [XDA94341.1]
CBM51+GH36 (1): ABWK72_03125 [XDA94382.1]
CBM57+CBM57+CBM57+CBM57 (1): ABWK72_19330 [XDA92286.1]
CBM66 (1): ABWK72_10785 [XDA95857.1]
CBM67 (3): ABWK72_13020 [XDA96290.1]; ABWK72_26615 [XDA93685.1]; ABWK72_20450 [XDA92507.1]
CBM67+GH78 (1): ABWK72_24915 [XDA93359.1]
CBM85+GH10 (1): ABWK72_25045 [XDA93385.1]
CBM96 (1): ABWK72_16805 [XDA91796.1]
CBM96+CBM96 (1): ABWK72_03415 [XDA94438.1]
CBM108 (5): ABWK72_14550 [XDA91364.1]; ABWK72_17695 [XDA91969.1]; ABWK72_05625 [XDA94857.1]; ABWK72_02825 (fragment) [XDA94323.1]; ABWK72_02840 (fragment) [XDA94326.1]
CBMnc (4): ABWK72_15780 [XDA91598.1]; ABWK72_00560 [XDA93892.1]; ABWK72_21680 [XDA92740.1]; ABWK72_23725 [XDA93130.1]